Organism: Legionella fallonii LLAP-10. Proteins placed by automatic annotation (unreviewed entries).

Sub-pathway: UMP from uracil
Step 1 of 1: uracil phosphoribosyltransferase (EC 2.4.2.9). Genes: upp (LFA_3103, A0A098GAD4)
  UMP + diphosphate = 5-phospho-alpha-D-ribose 1-diphosphate + uracil [RHEA:13017]

Sub-pathway: UMP from uridine
Step 1 of 1: uridine/cytidine kinase (EC 2.7.1.48). Genes: udk (LFA_2018, A0A098G612)
  cytidine + ATP = CMP + ADP + H(+) [RHEA:24674]
  uridine + ATP = UMP + ADP + H(+) [RHEA:16825]

Pathway: UMP biosynthesis via salvage pathway (pyrimidine metabolism) in Legionella fallonii LLAP-10.
